Pentose phosphate pathway in Corynebacterium suranareeae

Class: Carbohydrate degradation. Proteins placed by automatic annotation (unreviewed entries).

Sub-pathway: D-glyceraldehyde 3-phosphate and beta-D-fructose 6-phosphate from D-ribose 5-phosphate and D-xylulose 5-phosphate (non-oxidative stage)
Step 2 of 3: transaldolase (EC 2.2.1.2). Genes: tal (N24_1659, A0A160PSJ8)
  D-sedoheptulose 7-phosphate + D-glyceraldehyde 3-phosphate = D-erythrose 4-phosphate + beta-D-fructose 6-phosphate [RHEA:17053]

Sub-pathway: D-ribulose 5-phosphate from D-glucose 6-phosphate (oxidative stage)
Step 1 of 3: glucose-6-phosphate dehydrogenase (NADP(+)) (EC 1.1.1.49); glucose-6-phosphate dehydrogenase [NAD(P)(+)] (EC 1.1.1.363). Genes: zwf (N24_1660, A0A161J8D4)
  D-glucose 6-phosphate + NADP(+) = 6-phospho-D-glucono-1,5-lactone + NADPH + H(+) [RHEA:15841]
Step 2 of 3: 6-phosphogluconolactonase (EC 3.1.1.31). Genes: pgl (N24_1662, A0A160PQS4)
  6-phospho-D-glucono-1,5-lactone + H2O = 6-phospho-D-gluconate + H(+) [RHEA:12556]
Step 3 of 3: phosphogluconate dehydrogenase (NADP(+)-dependent, decarboxylating) (EC 1.1.1.44). Genes: gnd (N24_1543, A0A160PQN6)
  6-phospho-D-gluconate + NADP(+) = D-ribulose 5-phosphate + CO2 + NADPH [RHEA:10116]
